Degradation of flavonoids - Salinispora tropica
KEGG pathway stp00946
Organism: Salinispora tropica (Prokaryotes > Bacteria > Actinomycetota > Salinispora)
Derived from the reference map by orthology, which does not show that the pathway is active here.
Class: Metabolism > Biosynthesis of other secondary metabolites

Reactions:
  Daidzin => Daidzein. Daidzin + H2O <=> Daidzein + beta-D-Glucose (R13051, EC 3.2.1.21). Catalysed by beta-glucosidase: Strop_2444; beta-glucosidase: Strop_0326, Strop_1560, Strop_2958.
  Genistin => Genistein. Genistin + H2O <=> Genistein + beta-D-Glucose (R13052, EC 3.2.1.21). Catalysed by beta-glucosidase: Strop_2444; beta-glucosidase: Strop_0326, Strop_1560, Strop_2958.
  Isoquercitrin => Quercetin. Isoquercitrin + H2O <=> Quercetin + beta-D-Glucose (R13065, EC 3.2.1.21). Catalysed by beta-glucosidase: Strop_2444; beta-glucosidase: Strop_0326, Strop_1560, Strop_2958.
  Naringenin 7-O-beta-D-glucoside => Naringenin. Naringenin 7-O-beta-D-glucoside + H2O <=> Naringenin + beta-D-Glucose (R13081, EC 3.2.1.21). Catalysed by beta-glucosidase: Strop_2444; beta-glucosidase: Strop_0326, Strop_1560, Strop_2958.
